5-phospho-alpha-D-ribose 1-diphosphate biosynthesis in Nocardia gamkensis

Class: Metabolic intermediate biosynthesis. Proteins placed by automatic annotation (unreviewed entries).

Sub-pathway: 5-phospho-alpha-D-ribose 1-diphosphate from D-ribose 5-phosphate (route I)
Step 1 of 1: ribose-phosphate diphosphokinase (EC 2.7.6.1). Genes: prs (HGB38_04320, A0A7X6L0G3)
  D-ribose 5-phosphate + ATP = 5-phospho-alpha-D-ribose 1-diphosphate + AMP + H(+) [RHEA:15609]
